Clusters of the STRING functional association network
Organism: Cynara cardunculus var. scolymus
Each line gives the genes, then the name.

Ccrd_025666, Ccrd_006742, Ccrd_006416, Ccrd_004789, Ccrd_002811, Ccrd_017286, Ccrd_016817, Ccrd_014222, Ccrd_024926, Ccrd_024445, Ccrd_007119, Ccrd_026380, Ccrd_007449, Ccrd_013202, Ccrd_012282, Ccrd_012148, Ccrd_012008 -> Amino acid/polyamine transporter I, and Cytochrome b561 and DOMON domain-containing protein
Ccrd_006742, Ccrd_006416, Ccrd_004789, Ccrd_002811, Ccrd_014222, Ccrd_024926, Ccrd_007119, Ccrd_026380, Ccrd_007449, Ccrd_013202, Ccrd_012148, Ccrd_012008 -> Amino acid/polyamine transporter I
Ccrd_006742, Ccrd_006416, Ccrd_002811, Ccrd_014222, Ccrd_012148, Ccrd_012008 -> Amino acid/polyamine transporter I
Ccrd_025666, Ccrd_017286, Ccrd_016817, Ccrd_024445, Ccrd_012282 -> L-glutamate transmembrane transporter activity, and Nucleotide-diphospho-sugar transferases
Ccrd_008674, Ccrd_008167, Ccrd_007031, Ccrd_004113, Ccrd_000644, Ccrd_022909, Ccrd_018484 -> Mixed, incl. Cytokinetic process, and Response to selenium ion
Ccrd_026899, Ccrd_004631, Ccrd_002017, Ccrd_023229, Ccrd_009119, Ccrd_022051, Ccrd_018543, Ccrd_014807, Ccrd_010294, Ccrd_008978, Ccrd_004531 -> DAHP synthetase, class II, and Lipase, eukaryotic
Ccrd_023229, Ccrd_009119, Ccrd_022051, Ccrd_018543, Ccrd_004531 -> DAHP synthetase, class II
Ccrd_006398, Ccrd_006195, Ccrd_006194, Ccrd_005451, Ccrd_004042, Ccrd_003889, Ccrd_003378, Ccrd_023506, Ccrd_023509, Ccrd_022637, Ccrd_018718, Ccrd_017680, Ccrd_017011, Ccrd_015570, Ccrd_011422, Ccrd_024540, Ccrd_008133, Ccrd_003838, Ccrd_004056, Ccrd_023505, Ccrd_023507, Ccrd_023508, Ccrd_011678, Ccrd_026666, Ccrd_024736, Ccrd_003541 -> Mixed, incl. Phospholipase A1-II, and Protein translocase subunit SecA
Ccrd_006398, Ccrd_005451, Ccrd_004042, Ccrd_003889, Ccrd_003378, Ccrd_022637, Ccrd_018718, Ccrd_017680, Ccrd_017011, Ccrd_015570, Ccrd_011422, Ccrd_024540, Ccrd_003838, Ccrd_011678, Ccrd_026666, Ccrd_024736, Ccrd_003541 -> Mixed, incl. Protein translocase subunit SecA, and Type II CAAX prenyl endopeptidase Rce1-like
Ccrd_006398, Ccrd_022637, Ccrd_018718, Ccrd_015570, Ccrd_024540, Ccrd_011678, Ccrd_024736 -> Mixed, incl. UTP:glucose-1-phosphate uridylyltransferase activity, and Granum assembly
Ccrd_003889, Ccrd_003378, Ccrd_017680, Ccrd_003838, Ccrd_026666, Ccrd_003541 -> Protein translocase subunit SecA, and SecY
Ccrd_006195, Ccrd_006194, Ccrd_008133, Ccrd_004056, Ccrd_023505 -> Phospholipase A1-II, and SWEET sugar transporter
Ccrd_026562, Ccrd_025944, Ccrd_008451, Ccrd_007642, Ccrd_007010, Ccrd_007024, Ccrd_006708, Ccrd_005364, Ccrd_004745, Ccrd_003120, Ccrd_001947, Ccrd_001721, Ccrd_001560, Ccrd_001313, Ccrd_001314, Ccrd_001078, Ccrd_001041, Ccrd_000961, Ccrd_000962, Ccrd_023643, Ccrd_023630, Ccrd_021861, Ccrd_021002, Ccrd_020884, Ccrd_020885, Ccrd_020616, Ccrd_020366, Ccrd_018673, Ccrd_018362, Ccrd_015878, Ccrd_015464, Ccrd_015439, Ccrd_014704, Ccrd_013737, Ccrd_013738, Ccrd_013525, Ccrd_012825, Ccrd_012581, Ccrd_012056, Ccrd_011419, Ccrd_010916, Ccrd_009161, Ccrd_007059, Ccrd_001559, Ccrd_000763, Ccrd_001454, Ccrd_000177, Ccrd_020381, Ccrd_020367, Ccrd_019702, Ccrd_020330, Ccrd_015462, Ccrd_013024, Ccrd_011270, Ccrd_010937, Ccrd_010914, Ccrd_009826, Ccrd_021437 -> Mixed, incl. Purple acid phosphatase, metallophosphatase domain, and Aminoglycan metabolic process
Ccrd_007642, Ccrd_007024, Ccrd_004745, Ccrd_001721, Ccrd_001560, Ccrd_023643, Ccrd_023630, Ccrd_021861, Ccrd_021002, Ccrd_020884, Ccrd_020885, Ccrd_015878, Ccrd_015464, Ccrd_015439, Ccrd_013737, Ccrd_012825, Ccrd_012056, Ccrd_010916, Ccrd_001559, Ccrd_000177, Ccrd_019702, Ccrd_015462, Ccrd_013024, Ccrd_011270, Ccrd_010937, Ccrd_010914, Ccrd_021437 -> Purple acid phosphatase, metallophosphatase domain, and Pollen maturation
Ccrd_004745, Ccrd_001721, Ccrd_001560, Ccrd_023643, Ccrd_021002, Ccrd_020884, Ccrd_020885, Ccrd_015464, Ccrd_013737, Ccrd_012825, Ccrd_012056, Ccrd_010916, Ccrd_001559, Ccrd_000177, Ccrd_019702, Ccrd_015462, Ccrd_011270, Ccrd_010914, Ccrd_021437 -> Purple acid phosphatase, metallophosphatase domain
Ccrd_004745, Ccrd_001721, Ccrd_001560, Ccrd_023643, Ccrd_020884, Ccrd_015464, Ccrd_013737, Ccrd_012825, Ccrd_012056, Ccrd_010916, Ccrd_001559, Ccrd_000177, Ccrd_011270, Ccrd_021437 -> Purple acid phosphatase-like, N-terminal, and Beta-hexosaminidase, eukaryotic type, N-terminal
Ccrd_001721, Ccrd_001560, Ccrd_015464, Ccrd_012056, Ccrd_010916, Ccrd_000177, Ccrd_011270, Ccrd_021437 -> Purple acid phosphatase-like, N-terminal, and Beta-hexosaminidase, eukaryotic type, N-terminal
Ccrd_025034, Ccrd_024929, Ccrd_026103, Ccrd_009008, Ccrd_007338, Ccrd_007276, Ccrd_007111, Ccrd_006916, Ccrd_000932, Ccrd_023216, Ccrd_022310, Ccrd_021652, Ccrd_021342, Ccrd_017728, Ccrd_016045, Ccrd_015283, Ccrd_014356, Ccrd_014071, Ccrd_013689, Ccrd_011042, Ccrd_004521, Ccrd_002372, Ccrd_000099, Ccrd_022397, Ccrd_021840, Ccrd_009091, Ccrd_024720, Ccrd_020133, Ccrd_016920, Ccrd_011830 -> Nuclear speck, and U2 auxiliary factor small subunit
Ccrd_025034, Ccrd_024929, Ccrd_009008, Ccrd_007338, Ccrd_007111, Ccrd_006916, Ccrd_023216, Ccrd_022310, Ccrd_017728, Ccrd_016045, Ccrd_015283, Ccrd_014356, Ccrd_011042, Ccrd_004521, Ccrd_002372, Ccrd_000099, Ccrd_022397, Ccrd_009091, Ccrd_024720, Ccrd_020133, Ccrd_016920, Ccrd_011830 -> Nuclear speck
Ccrd_007642, Ccrd_021861, Ccrd_015878, Ccrd_015439, Ccrd_010937 -> Mixed, incl. Fibronectin type III, and Formation of the cornified envelope
Ccrd_026562, Ccrd_025944, Ccrd_008451, Ccrd_006708, Ccrd_005364, Ccrd_003120, Ccrd_001313, Ccrd_001314, Ccrd_001078, Ccrd_001041, Ccrd_000961, Ccrd_000962, Ccrd_020616, Ccrd_020366, Ccrd_018673, Ccrd_018362, Ccrd_014704, Ccrd_013525, Ccrd_012581, Ccrd_011419, Ccrd_009161, Ccrd_007059, Ccrd_000763, Ccrd_001454, Ccrd_020381, Ccrd_020367, Ccrd_020330, Ccrd_009826 -> Mixed, incl. Aminoglycan metabolic process, and EG45-like domain containing protein, plant
Ccrd_026562, Ccrd_025944, Ccrd_008451, Ccrd_006708, Ccrd_005364, Ccrd_003120, Ccrd_001314, Ccrd_001041, Ccrd_000961, Ccrd_020616, Ccrd_020366, Ccrd_018673, Ccrd_018362, Ccrd_014704, Ccrd_013525, Ccrd_012581, Ccrd_011419, Ccrd_009161, Ccrd_007059, Ccrd_000763, Ccrd_001454, Ccrd_020367, Ccrd_020330 -> Mixed, incl. Glycosphingolipid biosynthesis - globo and isoglobo series, and Chitinase activity
Ccrd_024929, Ccrd_009008, Ccrd_007338, Ccrd_023216, Ccrd_022310, Ccrd_017728, Ccrd_016045, Ccrd_014356, Ccrd_011042, Ccrd_004521, Ccrd_002372, Ccrd_000099, Ccrd_022397, Ccrd_009091, Ccrd_020133, Ccrd_016920, Ccrd_011830 -> Nuclear speck
Ccrd_026562, Ccrd_025944, Ccrd_008451, Ccrd_006708, Ccrd_003120, Ccrd_001041, Ccrd_018362, Ccrd_014704, Ccrd_013525, Ccrd_000763, Ccrd_001454, Ccrd_020367, Ccrd_020330 -> Glycosphingolipid biosynthesis - globo and isoglobo series, and Glyco_18
Ccrd_026562, Ccrd_008451, Ccrd_003120, Ccrd_018362, Ccrd_000763 -> Glycosphingolipid biosynthesis - globo and isoglobo series
Ccrd_024929, Ccrd_009008, Ccrd_007338, Ccrd_023216, Ccrd_017728, Ccrd_014356, Ccrd_011042, Ccrd_002372, Ccrd_000099, Ccrd_022397, Ccrd_020133, Ccrd_011830 -> Nuclear speck
Ccrd_005364, Ccrd_018673, Ccrd_012581, Ccrd_011419, Ccrd_009161, Ccrd_007059 -> Beta-glucanase activity, and Chitinase Cts1-like
Ccrd_025855, Ccrd_006438, Ccrd_004199, Ccrd_025602, Ccrd_024587 -> C1 domain, and Retrotransposon gag domain
Ccrd_024929, Ccrd_014356, Ccrd_011042, Ccrd_000099, Ccrd_011830 -> RNA recognition motif. (a.k.a. RRM, RBD, or RNP domain), and Nuclear speck
Ccrd_026370, Ccrd_006705, Ccrd_005813, Ccrd_004587, Ccrd_004586, Ccrd_004588, Ccrd_003754, Ccrd_021165, Ccrd_019990, Ccrd_013539, Ccrd_013526, Ccrd_013451, Ccrd_011341, Ccrd_010733, Ccrd_010734, Ccrd_024233, Ccrd_006928, Ccrd_006712, Ccrd_005812, Ccrd_004371, Ccrd_002116, Ccrd_002426, Ccrd_020200, Ccrd_016412, Ccrd_013344, Ccrd_026859, Ccrd_024113, Ccrd_004189, Ccrd_013973 -> Mixed, incl. Chitin catabolic process, and CAP domain
Ccrd_026370, Ccrd_006705, Ccrd_005813, Ccrd_004586, Ccrd_004588, Ccrd_003754, Ccrd_021165, Ccrd_013539, Ccrd_013526, Ccrd_013451, Ccrd_011341, Ccrd_010733, Ccrd_010734, Ccrd_024233, Ccrd_006712, Ccrd_005812, Ccrd_002116, Ccrd_002426, Ccrd_016412, Ccrd_013344, Ccrd_026859, Ccrd_013973 -> Mixed, incl. Chitinase class I, and Pat1-like
Ccrd_026370, Ccrd_006705, Ccrd_003754, Ccrd_013539, Ccrd_013526, Ccrd_013451, Ccrd_011341, Ccrd_024233, Ccrd_006712, Ccrd_002116, Ccrd_016412, Ccrd_013973 -> Mixed, incl. Chitin-binding, type 1, conserved site, and Pat1-like
Ccrd_006705, Ccrd_013451, Ccrd_024233, Ccrd_006712, Ccrd_013973 -> Chitinase class I, and GPCR, family 3
Ccrd_005813, Ccrd_021165, Ccrd_010733, Ccrd_005812, Ccrd_002426, Ccrd_013344 -> Glycoside hydrolase, family 19, and Brassinosteroid receptor BRI1, island domain
Ccrd_008736, Ccrd_008317, Ccrd_005884, Ccrd_003125, Ccrd_000271, Ccrd_021398, Ccrd_021167, Ccrd_017453, Ccrd_016453, Ccrd_014639, Ccrd_013907, Ccrd_010151, Ccrd_009291, Ccrd_009163, Ccrd_026398, Ccrd_005507, Ccrd_004622, Ccrd_003662, Ccrd_000935, Ccrd_002014, Ccrd_021937, Ccrd_019162, Ccrd_011981, Ccrd_014184 -> Mixed, incl. Cell cycle G2/M phase transition, and Myb/SANT-like DNA-binding domain 4
Ccrd_008317, Ccrd_003125, Ccrd_000271, Ccrd_021398, Ccrd_021167, Ccrd_017453, Ccrd_010151, Ccrd_009291, Ccrd_026398, Ccrd_005507, Ccrd_004622, Ccrd_003662, Ccrd_000935, Ccrd_021937, Ccrd_019162, Ccrd_011981, Ccrd_014184 -> Mixed, incl. Myb/SANT-like DNA-binding domain 4, and Josephin-1/2
Ccrd_000271, Ccrd_021398, Ccrd_017453, Ccrd_010151, Ccrd_009291, Ccrd_026398, Ccrd_004622, Ccrd_003662, Ccrd_000935, Ccrd_021937, Ccrd_019162 -> Mostly uncharacterized, incl. Josephin-1/2, and Clathrin light chain
Ccrd_009291, Ccrd_026398, Ccrd_004622, Ccrd_003662, Ccrd_000935 -> Mixed, incl. Josephin-1/2, and Clathrin light chain
Ccrd_008317, Ccrd_003125, Ccrd_021167, Ccrd_005507, Ccrd_011981, Ccrd_014184 -> Mixed, incl. Myb/SANT-like DNA-binding domain 4, and Pepsin-like domain, plant
Ccrd_008736, Ccrd_005884, Ccrd_013907, Ccrd_009163, Ccrd_002014 -> Cell cycle G2/M phase transition, and Inositol polyphosphate 5-phosphatase, plant
